Chromatin organisation > post-translational histone modification > histone phosphorylation > protein kinase (MLK)
Tarenaya hassleriana, MapMan bin assignment (PLAZA 5.0)

Identifier: 12.3.5.2
Parent bin: Chromatin organisation > post-translational histone modification > histone phosphorylation

Genes assigned to this bin (5):
THA.LOC104810349 THA.LOC104827271 THA.LOC104822628 THA.LOC104803748 THA.LOC104815654
